Organism: Halomonas ventosae. Proteins placed by automatic annotation (unreviewed entries).

Sub-pathway: 4-methyl-5-(2-phosphoethyl)-thiazole from 5-(2-hydroxyethyl)-4-methylthiazole
Step 1 of 1: hydroxyethylthiazole kinase (EC 2.7.1.50). Genes: thiM (BCL64_102120, A0A2T0VRJ4), thiM (DFO68_102114, A0A4R6I0A4)
  5-(2-hydroxyethyl)-4-methylthiazole + ATP = 4-methyl-5-(2-phosphooxyethyl)-thiazole + ADP + H(+) [RHEA:24212]

Sub-pathway: thiamine phosphate from 4-amino-2-methyl-5-diphosphomethylpyrimidine and 4-methyl-5-(2-phosphoethyl)-thiazole
Step 1 of 1: thiamine phosphate synthase (EC 2.5.1.3). Genes: thiE (BCL64_102121, A0A2T0VRA9)
  4-methyl-5-(2-phosphooxyethyl)-thiazole + 4-amino-2-methyl-5-(diphosphooxymethyl)pyrimidine + H(+) = thiamine phosphate + diphosphate [RHEA:22328]
  2-(2-carboxy-4-methylthiazol-5-yl)ethyl phosphate + 4-amino-2-methyl-5-(diphosphooxymethyl)pyrimidine + 2 H(+) = thiamine phosphate + CO2 + diphosphate [RHEA:47848]
  2-[(2R,5Z)-2-carboxy-4-methylthiazol-5(2H)-ylidene]ethyl phosphate + 4-amino-2-methyl-5-(diphosphooxymethyl)pyrimidine + 2 H(+) = thiamine phosphate + CO2 + diphosphate [RHEA:47844]
Step 1 of 1: thiamine phosphate synthase (EC 2.5.1.3). Genes: thiE (DFO68_102113, A0A4R6I199)
  2-[(2R,5Z)-2-carboxy-4-methylthiazol-5(2H)-ylidene]ethyl phosphate + 4-amino-2-methyl-5-(diphosphooxymethyl)pyrimidine + 2 H(+) = thiamine phosphate + CO2 + diphosphate [RHEA:47844]
  2-(2-carboxy-4-methylthiazol-5-yl)ethyl phosphate + 4-amino-2-methyl-5-(diphosphooxymethyl)pyrimidine + 2 H(+) = thiamine phosphate + CO2 + diphosphate [RHEA:47848]
  4-methyl-5-(2-phosphooxyethyl)-thiazole + 4-amino-2-methyl-5-(diphosphooxymethyl)pyrimidine + H(+) = thiamine phosphate + diphosphate [RHEA:22328]

Sub-pathway: thiamine diphosphate from thiamine phosphate
Step 1 of 1: thiamine-phosphate kinase (EC 2.7.4.16). Genes: thiL (BCL64_103162, A0A2T0VQE1), thiL (DFO68_11715, A0A4R6H7G6)
  thiamine phosphate + ATP = thiamine diphosphate + ADP [RHEA:15913]

Not placed at a step:
Member: tRNA uracil 4-sulfurtransferase (EC 2.8.1.4). Genes: thiI (BCL64_112111, A0A2T0VKL1), thiI (DFO68_12722, A0A4R6GUV6)
  [ThiI sulfur-carrier protein]-S-sulfanyl-L-cysteine + a uridine in tRNA + 2 reduced [2Fe-2S]-[ferredoxin] + ATP + H(+) = [ThiI sulfur-carrier protein]-L-cysteine + a 4-thiouridine in tRNA + 2 oxidized [2Fe-2S]-[ferredoxin] + AMP + diphosphate [RHEA:24176]
  [ThiS sulfur-carrier protein]-C-terminal Gly-Gly-AMP + S-sulfanyl-L-cysteinyl-[cysteine desulfurase] + AH2 = [ThiS sulfur-carrier protein]-C-terminal-Gly-aminoethanethioate + L-cysteinyl-[cysteine desulfurase] + A + AMP + 2 H(+) [RHEA:43340]
Member: phosphomethylpyrimidine synthase (EC 4.1.99.17). Genes: thiC (BCL64_10464, A0A2T0VPA2)
  5-amino-1-(5-phospho-beta-D-ribosyl)imidazole + S-adenosyl-L-methionine = 4-amino-2-methyl-5-(phosphooxymethyl)pyrimidine + CO + 5'-deoxyadenosine + formate + L-methionine + 3 H(+) [RHEA:24840]
Member: thiazole synthase (EC 2.8.1.10). Genes: thiG (BCL64_11287, A0A2T0VKH0), thiG (DFO68_1274, A0A4V6PRQ3)
  [ThiS sulfur-carrier protein]-C-terminal-Gly-aminoethanethioate + 2-iminoacetate + 1-deoxy-D-xylulose 5-phosphate = [ThiS sulfur-carrier protein]-C-terminal Gly-Gly + 2-[(2R,5Z)-2-carboxy-4-methylthiazol-5(2H)-ylidene]ethyl phosphate + 2 H2O + H(+) [RHEA:26297]
Member: aminopyrimidine aminohydrolase (EC 3.5.99.2). Genes: BCL64_10466 (A0A2T0VP89), DFO68_12126 (A0A4R6H0J3), DFO68_11466 (A0A4R6H9S9)
  4-amino-5-aminomethyl-2-methylpyrimidine + H2O = 4-amino-5-hydroxymethyl-2-methylpyrimidine + NH4(+) [RHEA:31799]
  thiamine + H2O = 5-(2-hydroxyethyl)-4-methylthiazole + 4-amino-5-hydroxymethyl-2-methylpyrimidine + H(+) [RHEA:17509]
Other members. Genes: BCL64_11289 (A0A2T0VKL0), BCL64_10926 (A0A2T0VLE4), BCL64_109137 (A0A2T0VLQ4), DFO68_1276 (A0A4R6GUC4), DFO68_11315 (A0A4R6HE02), DFO68_11075 (A0A4R6HF27)

Pathway: thiamine diphosphate biosynthesis (cofactor biosynthesis) in Halomonas ventosae.
